Brexpiprazole Serotonin Action Action Pathway (SMP0126699, PW128303)

Organism: Homo sapiens
Category: Metabolite Pathway / Drug Action

Reactions among these elements:
1. L-Tryptophan + Tetrahydrobiopterin + Oxygen => 5-Hydroxy-L-tryptophan + 4a-Hydroxytetrahydrobiopterin; catalysed by Tryptophan 5-hydroxylase 1 (TPH1)
2. 5-Hydroxy-L-tryptophan => Serotonin + Carbon dioxide; catalysed by Aromatic-L-amino-acid decarboxylase (DDC)

Proteins:
5-hydroxytryptamine receptor 2A (HTR2A, P28223); 5-hydroxytryptamine receptor 1A (HTR1A, P08908); Voltage-dependent P/Q-type calcium channel subunit alpha-1A (CACNA1A, O00555); Voltage-dependent L-type calcium channel subunit beta-1 (CACNB1, Q02641); Voltage-dependent calcium channel subunit alpha-2/delta-2 (CACNA2D2, Q9NY47); Synaptic vesicular amine transporter (SLC18A2, Q05940); Sodium-dependent serotonin transporter (SLC6A4, P31645); Tryptophan 5-hydroxylase 1 (TPH1, P17752); Aromatic-L-amino-acid decarboxylase (DDC, P20711)

Compounds and other labels in the diagram:
4a-Hydroxytetrahydrobiopterin; 5-Hydroxy-L-tryptophan; Calcium; Carbon dioxide; L-Tryptophan; Oxygen; Pyridoxal 5'-phosphate; Serotonin; Sodium; Tetrahydrobiopterin

Description:
Although the exact mechanism of action of brexpiprazole in psychiatric disorders has not been fully elucidated, the efficacy of brexpiprazole may be attributed to combined partial agonist activity at 5-HT1A and dopamine D2 receptors, and antagonist activity at 5-HT2A receptors. Brexpiprazole is predominantly, a 5-HT1A, D2, and D3 partial agonist and a 5-HT2A, 5-HT2B, 5-HT7, alpha1A, alpha1B, alpha1D, and alpha2C antagonist with a chemical formula of 7-{4-[4-(1-Benzothiophen-4-yl) piperazin-1-yl]butoxy}quinolin-2(1H)-one. Brexpiprazole is indicated as adjunctive therapy to antidepressants for the treatment of major depressive disorder in adults. It is also indicated for the treatment of schizophrenia in patients 13 years of age and older. Brexpiprazole is also indicated for the treatment of agitation associated with dementia due to Alzheimer’s disease.

References:
PMID 29126136, PMID 27408517, PMID 2377472, PMID 7986090, PMID 15489334, PMID 2590185, PMID 1612608, PMID 1540578, PMID 11176968, PMID 10049321, PMID 8898206, PMID 1385409, PMID 1309651, PMID 7916667, PMID 9880589, PMID 10766861, PMID 10762351